Quorum sensing - Nocardia asteroides
KEGG pathway nad02024
Organism: Nocardia asteroides (Prokaryotes > Bacteria > Actinomycetota > Nocardia)
Derived from the reference map by orthology, which does not show that the pathway is active here.
Class: Cellular Processes > Cellular community - prokaryotes

Genes:
  trpE (NCTC11293_02941): Anthranilate synthase component 1 [K01657; EC 4.1.3.27]
  aroG_1 (NCTC11293_01419): Phospho-2-dehydro-3-deoxyheptonate aldolase, Phe-sensitive [K01626; EC 2.5.1.54]
  aroG_2 (NCTC11293_02780): Phospho-2-dehydro-3-deoxyheptonate aldolase AroG [K01626; EC 2.5.1.54]
  kdpE (NCTC11293_05389): KDP operon transcriptional regulatory protein KdpE [K07667]
  gadB (NCTC11293_01333): Glutamate decarboxylase beta [K01580; EC 4.1.1.15]
  gadC (NCTC11293_01334): Extreme acid sensitivity protein [K20265]
  NCTC11293_02928: leucine ABC transporter subunit substrate-binding protein LivK [K01999]
  braC_1 (NCTC11293_00221): Leucine-, isoleucine-, valine-, threonine-, and alanine-binding protein precursor [K01999]
  braC_2 (NCTC11293_02957): Leucine-, isoleucine-, valine-, threonine-, and alanine-binding protein precursor [K01999]
  livH_2 (NCTC11293_00220): LIV-I protein H [K01997]
  livH_3 (NCTC11293_02930): LIV-I protein H [K01997]
  livH_4 (NCTC11293_02958): LIV-I protein H [K01997]
  NCTC11293_02929: leucine/isoleucine/valine transporter permease subunit [K01998]
  NCTC11293_02959: leucine/isoleucine/valine transporter permease subunit [K01998]
  tcyN (NCTC11293_00219): L-cystine import ATP-binding protein TcyN [K01995]
  artM_2 (NCTC11293_02932): Arginine transport ATP-binding protein ArtM [K01995]
  livF_4 (NCTC11293_02960): LIV-I protein F [K01995, K01996]
  livF_2 (NCTC11293_00218): LIV-I protein F [K01996]
  livF_3 (NCTC11293_02931): LIV-I protein F [K01996]
  NCTC11293_00657: hydroxyacylglutathione hydrolase [K13075; EC 3.1.1.81]
  fadD_2 (NCTC11293_01286): Long-chain-fatty-acid--CoA ligase [K01897; EC 6.2.1.3]
  fadD_4 (NCTC11293_03450): Long-chain-fatty-acid--CoA ligase [K01897; EC 6.2.1.3]
  NCTC11293_03995: Long-chain-fatty-acid--CoA ligase FadD15 [K01897; EC 6.2.1.3]
  fadD_7 (NCTC11293_04202): Long-chain-fatty-acid--CoA ligase [K01897; EC 6.2.1.3]
  fadD_8 (NCTC11293_04449): Long-chain-fatty-acid--CoA ligase [K01897; EC 6.2.1.3]
  NCTC11293_04626: Long-chain-fatty-acid--CoA ligase FadD15 [K01897; EC 6.2.1.3]
  NCTC11293_06011: Long-chain-fatty-acid--CoA ligase FadD15 [K01897; EC 6.2.1.3]
  crp (NCTC11293_01086): cAMP regulatory protein [K10914]
  ribA (NCTC11293_04040): GTP cyclohydrolase-2 [K01497; EC 3.5.4.25]
  NCTC11293_00863: Uncharacterized protein conserved in bacteria [K09936]
  oppA (NCTC11293_01096): Stage 0 sporulation protein KA [K15580]
  dppB_1 (NCTC11293_01097): Dipeptide transport system permease protein dppB [K15581]
  gsiD_1 (NCTC11293_01098): Glutathione transport system permease protein gsiD [K15582]
  gsiA_2 (NCTC11293_01099): Glutathione import ATP-binding protein GsiA [K10823, K15583]
  hbpA (NCTC11293_01354): Hemin-binding lipoprotein [K02035]
  nikA (NCTC11293_02798): Nickel-binding periplasmic protein precursor [K02035]
  dppA (NCTC11293_03468): Dipeptide-binding protein [K02035]
  appA_1 (NCTC11293_05798): Oligopeptide-binding protein AppA precursor [K02035]
  appA_2 (NCTC11293_05881): Oligopeptide-binding protein AppA precursor [K02035]
  appA_3 (NCTC11293_06238): Oligopeptide-binding protein AppA precursor [K02035]
  dppB_2 (NCTC11293_01355): Dipeptide transport system permease protein dppB [K02033]
  gsiC_2 (NCTC11293_02797): Glutathione transport system permease protein gsiC [K02033]
  dppB_3 (NCTC11293_03470): Dipeptide transport system permease protein dppB [K02033]
  gsiC_3 (NCTC11293_05797): Glutathione transport system permease protein gsiC [K02033]
  dppB_4 (NCTC11293_05882): Dipeptide transport system permease protein dppB [K02033]
  gsiC_4 (NCTC11293_06237): Glutathione transport system permease protein gsiC [K02033]
  gsiD_2 (NCTC11293_01356): Glutathione transport system permease protein gsiD [K02034]
  ddpC (NCTC11293_02796): Probable D,D-dipeptide transport system permease protein ddpC [K02034]
  gsiD_3 (NCTC11293_05796): Glutathione transport system permease protein gsiD [K02034]
  gsiA_9 (NCTC11293_06236): Glutathione import ATP-binding protein GsiA [K02031, K02032]
  oppC_2 (NCTC11293_05883): Oligopeptide transport system permease protein oppC [K02034]
  gsiA_3 (NCTC11293_01357): Glutathione import ATP-binding protein GsiA [K02031, K02032]
  gsiA_4 (NCTC11293_02795): Glutathione import ATP-binding protein GsiA [K02031, K02032]
  gsiA_5 (NCTC11293_03469): Glutathione import ATP-binding protein GsiA [K02031, K02032]
  gsiA_6 (NCTC11293_05795): Glutathione import ATP-binding protein GsiA [K02031, K02032]
  gsiA_7 (NCTC11293_05884): Glutathione import ATP-binding protein GsiA [K02031]
  misCA (NCTC11293_00759): Stage III sporulation protein J [K03217]
  yidC (NCTC11293_04462): Oxa1Ec [K03217]
  secE (NCTC11293_00025): Preprotein translocase subunit secE [K03073]
  NCTC11293_04916: preprotein translocase subunit SecG [K03075]
  secY (NCTC11293_01603): preprotein translocase subunit SecY [K03076]
  NCTC11293_05049: preprotein translocase subunit YajC [K03210]
  secA1 (NCTC11293_05902): preprotein translocase subunit SecA [K03070; EC 7.4.2.8]
  ftsY (NCTC11293_05376): Cell division protein FtsY homolog [K03110]
  ffh (NCTC11293_05371): Fifty-four homolog [K03106; EC 3.6.5.4]
